Pathway: Acarbose and validamycin biosynthesis - Desulfonema limicola
KEGG pathway dli00525
Organism: Desulfonema limicola (Prokaryotes > Bacteria > Thermodesulfobacteriota > Desulfonema)
Derived from the reference map by orthology, which does not show that the pathway is active here.
Class: Metabolism > Biosynthesis of other secondary metabolites

Reactions:
* D-Glucose 1-phosphate => dTDP-glucose. dTTP + D-Glucose 1-phosphate <=> Diphosphate + dTDP-glucose (R02328, EC 2.7.7.24). Catalysed by glucose-1-phosphate thymidylyltransferase: rmlA (dnl_54550), rfbA (dnl_56630).
* dTDP-glucose => dTDP-4-oxo-6-deoxy-D-glucose. dTDP-glucose <=> dTDP-4-oxo-6-deoxy-D-glucose + H2O (R06513, EC 4.2.1.46). Catalysed by dTDP-glucose 4,6-dehydratase: rfbB (dnl_14990).
